Lipid metabolism > lipid trafficking > endoplasmic reticulum-plastid lipid transfer > phospholipid transverse translocation
Glycine max, MapMan bin assignment (PLAZA 5.0)

Identifier: 5.8.2.1
Parent bin: Lipid metabolism > lipid trafficking > endoplasmic reticulum-plastid lipid transfer
Child terms with annotated genes: Lipid metabolism > lipid trafficking > endoplasmic reticulum-plastid lipid transfer > phospholipid transverse translocation > ALA-ALIS flippase complex (38); Lipid metabolism > lipid trafficking > endoplasmic reticulum-plastid lipid transfer > phospholipid transverse translocation > phospholipid scramblase (1)

Lipid metabolism > lipid trafficking > endoplasmic reticulum-plastid lipid transfer > phospholipid transverse translocation > ALA-ALIS flippase complex (38):
LOC100791888, LOC100779539, LOC100792960, LOC100784467, LOC100792942, LOC100778546, LOC100776955, LOC100787473, LOC100796405, LOC100789806, LOC100778710, LOC100813982, LOC100799312, LOC100784988, LOC100797039, LOC100811892, LOC100789830, Glyma.16G038732, LOC100819559, Glyma.13G356266, LOC100796102, LOC100784621, LOC100788740, LOC100812459, LOC100785037,
LOC100817020, Glyma.06G315466, LOC100815547, LOC100806200, LOC100777629, LOC100781421, LOC100798329, LOC100813836, LOC100791515, LOC100786505, LOC100793838, LOC100779714, LOC100779116

Lipid metabolism > lipid trafficking > endoplasmic reticulum-plastid lipid transfer > phospholipid transverse translocation > phospholipid scramblase (1):
LOC100784576
